Organism: Olea europaea
Source: MapMan bin assignment (PLAZA 5.0)

Subgroup 1 (6):
Oeu062937.1, Oeu063292.1, Oeu006674.1, Oeu035316.1, Oeu030043.1, Oeu005137.1

Subgroup 2 (1):
Oeu012185.1

MapMan bin: RNA processing > RNA chaperone activities
Identifier: 16.7
Parent bin: RNA processing
Child terms with annotated genes: RNA processing > RNA chaperone activities > RNA chaperone (CSP) (6); RNA processing > RNA chaperone activities > RNA chaperone (LA/IRP2) (1)
